# beta-Lactam resistance - Fusarium poae
KEGG pathway fpoa01501
Organism: Fusarium poae (Eukaryotes > Fungi > Ascomycetes > Sordariomycetes)
The steps and any description are KEGG's general ones. This genome's genes are matched to them by orthology.
Class: Human Diseases > Drug resistance: antimicrobial

Genes
* FPOAC1_004493: hypothetical protein [K01207; EC 3.2.1.52]
* FPOAC1_012579: hypothetical protein [K01207; EC 3.2.1.52]
